Organism: Homo sapiens
Evidence: text mining, prediction, high-throughput screens or automatic expansion of pathway diagrams; not curated as such by hand

Text-mined or predicted regulation:
- Transcription factors without a cited paper, each regulates transcription of [this gene product]: CEBPA, E2F4, EGR1, HNF4A, ZNF263 [PAZAR, DoRothEA confidence D]; ETS1 [JASPAR, PAZAR, DoRothEA confidence C]; NRF1 [ENCODE-proximal]

Target: SLX4
Identifier: Q8IY92
Protein name: Structure-specific endonuclease subunit SLX4